A KEGG organism pathway
Organism: Nitratidesulfovibrio liaohensis (Prokaryotes > Bacteria > Thermodesulfobacteriota > Nitratidesulfovibrio)
Genes are placed on KEGG's reference pathway by orthology. The organism may not use every step.
Only part of this genome's gene assignments is listed here.

Genes
  flgA (KPS_002933): flagellar basal body P-ring formation protein FlgA [K02386]
  flgB (KPS_002652): flagellar basal-body rod protein FlgB [K02387]
  flgC (KPS_002653): flagellar basal-body rod protein FlgC [K02388]
  KPS_000343: flagellar hook assembly protein FlgD [K02389]
  flgF (KPS_002931): flagellar basal-body rod protein FlgF [K02391]
  flgG (KPS_002932): flagellar basal-body rod protein FlgG [K02392]
  KPS_002934: flagellar L-ring protein FlgH [K02393]
  KPS_002935: flagellar P-ring protein FlgI [K02394]
  KPS_002937: peptidoglycan DD-metalloendopeptidase family protein [K02395]
  flgK (KPS_001910): flagellar hook-associated protein 1 [K02396]
  flgK (KPS_002939): flagellar hook-associated protein 1 [K02396]
  flgL (KPS_001911): flagellar hook-associated protein 3 FlgL [K02397]
  flgL (KPS_002940): flagellar hook-associated protein 3 FlgL [K02397]
  flgM (KPS_003003): negative regulator of flagellin synthesis FlgM [K02398]
  flhA (KPS_002255): flagellar biosynthesis protein FlhA [K02400]
  flhB (KPS_002256): flagellar biosynthesis protein FlhB [K02401]
  KPS_002252: RNA polymerase sigma factor FliA [K02405]
  KPS_000977: flagellin [K02406]
  fliD (KPS_001912): flagellar hook-associated protein 2 [K02407]
  fliD (KPS_003356): flagellar hook-associated protein 2 [K02407]
  fliE (KPS_002654): flagellar hook-basal body complex protein FliE [K02408]
  fliF (KPS_002655): flagellar M-ring protein FliF [K02409]
  fliG (KPS_002656): flagellar motor switch protein FliG [K02410]
  KPS_002658: flagellum-specific ATP synthase [K02412; EC 7.4.2.8]
  fliJ (KPS_001674): flagellar protein FliJ [K02413]
  KPS_000344: flagellar hook-length control protein FliK [K02414]
  fliM (KPS_001677): flagellar motor switch protein FliM [K02416]
  fliN (KPS_002527): flagellar motor switch protein FliN [K02417]
  fliO (KPS_002528): flagellar protein FliO/FliZ [K02418]
  fliP (KPS_002529): flagellar biosynthesis protein FliP [K02419]
  fliQ (KPS_002530): flagellar biosynthesis protein FliQ [K02420]
  fliR (KPS_002257): flagellar biosynthesis protein FliR [K02421]
  fliS (KPS_003355): flagellar secretion chaperone FliS [K02422]
  rpoD (KPS_000614): RNA polymerase primary sigma factor [K03086]
  rpoN (KPS_000546): RNA polymerase sigma-54 factor [K03092]

This pathway is Flagellar assembly - Nitratidesulfovibrio liaohensis.
KEGG pathway clih02040
Class: Cellular Processes > Cell motility
